Valine Biosynthesis (PW405301)

Organism: Morganella morganii subsp. morganii KT
Category: Metabolic
Propagated by homology from PW000812

Description
The pathway of valine biosynthesis starts with pyruvic acid interacting with a hydrogen ion through a acetolactate synthase / acetohydroxybutanoate synthase or a acetohydroxybutanoate synthase / acetolactate synthase resulting in the release of carbon dioxide and (S)-2-acetolactate. The latter compound then interacts with a hydrogen ion through an NADPH driven acetohydroxy acid isomeroreductase resulting in the release of a NADP and an (R) 2,3-dihydroxy-3-methylvalerate. The latter compound is then dehydrated by a dihydroxy acid dehydratase resulting in the release of water and isovaleric acid. Isovaleric acid interacts with an L-glutamic acid through a Valine Transaminase resulting in a oxoglutaric acid and an L-valine. L-valine is then transported into the periplasmic space through a L-valine efflux transporter.

Proteins
Aminodeoxychorismate lyase; Phosphogluconate dehydratase; Pyruvate dehydrogenase

Genes in the diagram
MU9_524, MU9_2211, MU9_3069, MU9_745, MU9_2725, MU9_1763, edd

Compounds and other labels in the diagram
(R)-2,3-Dihydroxy-isovalerate; (S)-2-Acetolactate; Carbon dioxide; Hydrogen Ion; Isovaleric acid; L-Glutamic acid; L-Valine; NADP; NADPH; Oxoglutaric acid; Protein; Pyruvic acid; Water

Reactions among these elements
1. 2 Pyruvic acid => (S)-2-Acetolactate + Carbon dioxide; enzyme: acetolactate synthase